# transport > unspecified cations;protein > aa activation > pseudouridylate synthase;nucleotide metabolism

Organism: Chlamydomonas reinhardtii
Source: MapMan bin assignment (MapMan 3, JGI v5.5)

transport > unspecified cations;protein > aa activation > pseudouridylate synthase;nucleotide metabolism > deoxynucleotide metabolism (1):
CHLRE_03g168605v5

Parent bin: transport > unspecified cations;protein > aa activation
Child terms with annotated genes: transport > unspecified cations;protein > aa activation > pseudouridylate synthase;nucleotide metabolism > deoxynucleotide metabolism (1)
